Organism: Prasinoderma coloniale
Source: MapMan bin assignment (PLAZA 5.0)

Genes assigned to this bin (2):
- PRCOL_00000863
- PRCOL_00005684

MapMan bin: Protein homeostasis > ubiquitin-proteasome system > membrane-associated protein degradation > CDC48-NPL4-UFD1 chaperone complex > platform ATPase component CDC48
Identifier: 19.2.4.1.1
Parent bin: Protein homeostasis > ubiquitin-proteasome system > membrane-associated protein degradation > CDC48-NPL4-UFD1 chaperone complex
